External stimuli response > temperature > cold response > ICE-CBF cold acclimation transcriptional cascade
Schrenkiella parvula, MapMan bin assignment (PLAZA 5.0)

Identifier: 26.4.3.4
Parent bin: External stimuli response > temperature > cold response
Child terms with annotated genes: External stimuli response > temperature > cold response > ICE-CBF cold acclimation transcriptional cascade > transcription factor (ICE1/2) (2); External stimuli response > temperature > cold response > ICE-CBF cold acclimation transcriptional cascade > transcription factor (CBF/DREB1) (2)

External stimuli response > temperature > cold response > ICE-CBF cold acclimation transcriptional cascade > transcription factor (ICE1/2) (2):
- Sp1g11440
- Sp2g15870

External stimuli response > temperature > cold response > ICE-CBF cold acclimation transcriptional cascade > transcription factor (CBF/DREB1) (2):
- Sp7g23510
- Sp6g14240
